Organism: Cryptococcus neoformans. Proteins placed by automatic annotation (unreviewed entries).

Other members. Genes: URA5 (E0XFT6)

Pathway: UMP biosynthesis via de novo pathway (pyrimidine metabolism) in Cryptococcus neoformans.
